A KEGG organism pathway
Organism: Methylobacterium currus (Prokaryotes > Bacteria > Alphaproteobacteria > Methylobacterium)
Projected from a reference pathway through KEGG orthologs, so not all of it need apply to this organism.

## Reactions
Anthranilate => Anthraniloyl-CoA. ATP + Anthranilate + CoA <=> AMP + Diphosphate + Anthraniloyl-CoA (R00982, EC 6.2.1.32). Catalysed by 2-aminobenzoate-CoA ligase: DA075_24335.
Anthraniloyl-CoA => 2-Amino-5-oxocyclohex-1-enecarbonyl-CoA. Anthraniloyl-CoA + Oxygen + 2 NADH + 2 H+ <=> 2-Amino-5-oxocyclohex-1-enecarbonyl-CoA + H2O + 2 NAD+ (R03998, EC 1.14.13.40). Catalysed by anthraniloyl-CoA monooxygenase: DA075_24280.
Anthraniloyl-CoA => 2-Amino-5-oxocyclohex-1-enecarbonyl-CoA. Anthraniloyl-CoA + Oxygen + 2 NADPH + 2 H+ <=> 2-Amino-5-oxocyclohex-1-enecarbonyl-CoA + H2O + 2 NADP+ (R03999, EC 1.14.13.40). Catalysed by anthraniloyl-CoA monooxygenase: DA075_24280.
Benzoyl phosphate => Benzoate. Benzoyl phosphate + H2O <=> Benzoate + Orthophosphate (R01421, EC 3.6.1.7). Catalysed by acylphosphatase: DA075_09255.
Vanillate => 3,4-Dihydroxybenzoate. Vanillate + Oxygen + NADH + H+ <=> 3,4-Dihydroxybenzoate + NAD+ + H2O + Formaldehyde (R05274, EC 1.14.13.82). Catalysed by vanillate monooxygenase: DA075_24625; vanillate monooxygenase ferredoxin subunit: DA075_24630.
Links Ferulate and Feruloyl-CoA. Ferulate + CoA + ATP <=> Feruloyl-CoA + Products of ATP breakdown (R05744, EC 6.2.1.34). Catalysed by trans-feruloyl-CoA synthase: DA075_12465.
Phenol => 4-Hydroxybenzoate. 4-Hydroxybenzoate <=> Phenol + CO2 (R01238, EC 4.1.1.61). Catalysed by flavin prenyltransferase: DA075_33395.
Crotonoyl-CoA => (S)-3-Hydroxybutanoyl-CoA. (S)-3-Hydroxybutanoyl-CoA <=> Crotonoyl-CoA + H2O (R03026, EC 4.2.1.17). Catalysed by enoyl-CoA hydratase: DA075_27565.
Benzonitrile => Benzamide. Benzonitrile + H2O <=> Benzamide (R05596, EC 4.2.1.84). Catalysed by nitrile hydratase subunit alpha: nthA (DA075_23830); nitrile hydratase subunit beta: nthB (DA075_23835).
Benzamide => Benzoate. Benzamide + H2O <=> Benzoate + Ammonia (R05590, EC 3.5.1.4). Catalysed by amidase: DA075_26290, DA075_29360, DA075_32445, DA075_32455.
Links 4-Nitrobenzoate and 4-Hydroxylaminobenzoate. 4-Nitrobenzoate + 2 NADPH + 2 H+ <=> 4-Hydroxylaminobenzoate + 2 NADP+ + H2O (R13557, EC 1.7.1.-). Catalysed by 4-nitrobenzoate reductase: DA075_02835.

Name of this pathway: Aminobenzoate degradation - Methylobacterium currus
KEGG pathway mee00627
Class: Metabolism > Xenobiotics biodegradation and metabolism
